Organism: Saccharomyces arboricola H-6. Proteins placed by automatic annotation (unreviewed entries).

Member: diacylglycerol O-acyltransferase (EC 2.3.1.20). Genes: SU7_3338 (J8PHL8)
  an acyl-CoA + a 1,2-diacyl-sn-glycerol = a triacyl-sn-glycerol + CoA [RHEA:10868]

Pathway: triacylglycerol biosynthesis (glycerolipid metabolism) in Saccharomyces arboricola H-6.
